One subsystem of Gut microbiome atlas model msp_0759, a genome-scale metabolic model of unclassified Clostridiales 5 (metagenomic species pangenome msp_0759): 17 reactions.
The model file names no subsystems; reactions are grouped by the subsystem or pathway that their identifiers have in BiGG, VMH, KEGG or MetaCyc, so a group may be only a fragment of its pathway.

- H2O + Chitobiose → 2 N-Acetyl-D-glucosamine in the cytosol. Hexosaminidase (EC 3.2.1.52), no gene assigned.
- CTP + Neu5Ac → PPi + CMP-N-acetylneuraminate in the cytosol. CTP:N-acylneuraminate cytidylyltransferase (EC 2.7.7.43), no gene assigned.
- Neu5Ac ⇌ Pyruvate + N-Acetyl-D-mannosamine in the cytosol. N-Acetylneuraminate pyruvate-lyase (EC 4.1.3.3), no gene assigned.
- ATP + GLUM → ADP + D-Glucosamine phosphate in the cytosol. ATP:D-glucosamine phosphotransferase (EC 2.7.1.1, 2.7.1.8), no gene assigned.
- H2O + D-Glucosamine phosphate ⇌ NH3 + D-fructose-6-phosphate in the cytosol. D-Glucosamine-6-phosphate ketol-isomerase(deaminating) (EC 3.5.99.6), no gene assigned.
- D-Glucosamine1-phosphate ⇌ D-Glucosamine phosphate in the cytosol. D-Glucosamine 1-phosphate 1,6-phosphomutase (EC 5.4.2.10, 5.4.2.2), no gene assigned.
- H2O + N-Acetyl-D-glucosamine 6-phosphate → Acetate + D-Glucosamine phosphate in the cytosol. N-Acetyl-D-glucosamine-6-phosphate amidohydrolase (EC 3.5.1.25), no gene assigned.
- N-Acetyl-D-glucosamine 6-phosphate ⇌ N-Acetylmannosamine 6-phosphate in the cytosol. N-Acetyl-D-glucosamine 6-phosphate 2-epimerase (EC 5.1.3.9), no gene assigned.
- CTP + NeuNGc → PPi + CMP-NeuNGc in the cytosol. CTP:N-acylneuraminate cytidylyltransferase (EC 2.7.7.43), no gene assigned.
- Acetyl-CoA + D-Glucosamine1-phosphate → CoA + H+ + N-Acetyl-D-glucosamine1-phosphate in the cytosol. Acetyl-CoA:D-glucosamine-1-phosphate N-acetyltransferase (EC 2.3.1.157, 2.3.1.4), no gene assigned.
- UTP + N-Acetyl-D-glucosamine1-phosphate ⇌ PPi + UDP-N-acetylglucosamine in the cytosol. UTP:N-acetyl-alpha-D-glucosamine-1-phosphate uridylyltransferase (EC 2.7.7.23), no gene assigned.
- UDP-N-acetylglucosamine ⇌ UDP-N-acetyl-D-mannosamine in the cytosol. UDP-N-acetyl-D-glucosamine 2-epimerase (EC 5.1.3.14), no gene assigned.
- H2O + UDP-N-acetyl-D-mannosamine → UDP + N-Acetyl-D-mannosamine in the cytosol. rxn01953 (EC 3.1.4.-, 5.1.3.14), no gene assigned.
- UDP-N-acetylglucosamine + Phosphoenolpyruvate ⇌ Phosphate + H+ + UDP-N-acetylglucosamine enolpyruvate in the cytosol. Phosphoenolpyruvate:UDP-N-acetyl-D-glucosamine (EC 2.5.1.7), no gene assigned.
- NADH + H+ + UDP-N-acetylglucosamine enolpyruvate → NAD + UDP-MurNAc in the cytosol. UDP-N-acetylmuramate:NADP+ oxidoreductase (EC 1.1.1.158), no gene assigned.
- NADPH + H+ + UDP-N-acetylglucosamine enolpyruvate → NADP + UDP-MurNAc in the cytosol. UDP-N-acetylmuramate:NADP+ oxidoreductase (EC 1.1.1.158), no gene assigned.
- NADH + H+ + 2 Ferricytochrome b5 → NAD + 2 Ferrocytochrome b5 in the cytosol. NADH:ferricytochrome-b5 oxidoreductase (EC 1.6.2.2), no gene assigned.

Subsystem: Amino sugar and nucleotide sugar metabolism